L-kynurenine degradation in Harpegnathos saltator

Class: Amino-acid degradation. Proteins placed by automatic annotation (unreviewed entries).

Sub-pathway: kynurenate from L-kynurenine
Step 1 of 2: cysteine-S-conjugate beta-lyase (EC 4.4.1.13). Genes: EAI_05357 (E2BA79)
  an S-substituted L-cysteine + H2O = a thiol + pyruvate + NH4(+) [RHEA:18121]
